Peptidyl-diphthamide biosynthesis in Fusarium napiforme

Class: Protein modification. Proteins placed by automatic annotation (unreviewed entries).

Member: 2-(3-amino-3-carboxypropyl)histidine synthase (EC 2.5.1.108). Genes: FNAPI_2060 (A0A8H5JZ49)
  L-histidyl-[translation elongation factor 2] + S-adenosyl-L-methionine = 2-[(3S)-amino-3-carboxypropyl]-L-histidyl-[translation elongation factor 2] + S-methyl-5'-thioadenosine + H(+) [RHEA:36783]
Member: diphthine methyl ester synthase (EC 2.1.1.314). Genes: FNAPI_11105 (A0A8H5IPQ2)
  2-[(3S)-amino-3-carboxypropyl]-L-histidyl-[translation elongation factor 2] + 4 S-adenosyl-L-methionine = diphthine methyl ester-[translation elongation factor 2] + 4 S-adenosyl-L-homocysteine + 3 H(+) [RHEA:42652]
Other members. Genes: FNAPI_13827 (A0A8H5I3R9), FNAPI_2515 (A0A8H5K043), FNAPI_7912 (A0A8H5N371)
